Organism: Catellatospora bangladeshensis. Proteins placed by automatic annotation (unreviewed entries).

Sub-pathway: IMP from 5-formamido-1-(5-phospho-D-ribosyl)imidazole-4-carboxamide
Step 1 of 1: IMP cyclohydrolase (EC 3.5.4.10); phosphoribosylaminoimidazolecarboxamide formyltransferase (EC 2.1.2.3). Genes: purH (Cba03nite_05980, A0A8J3JJJ7)
  IMP + H2O = 5-formamido-1-(5-phospho-D-ribosyl)imidazole-4-carboxamide [RHEA:18445]
  (6R)-10-formyltetrahydrofolate + 5-amino-1-(5-phospho-beta-D-ribosyl)imidazole-4-carboxamide = 5-formamido-1-(5-phospho-D-ribosyl)imidazole-4-carboxamide + (6S)-5,6,7,8-tetrahydrofolate [RHEA:22192]

Sub-pathway: N(1)-(5-phospho-D-ribosyl)glycinamide from 5-phospho-alpha-D-ribose 1-diphosphate
Step 1 of 2: amidophosphoribosyltransferase (EC 2.4.2.14). Genes: purF (Cba03nite_49720, A0A8J3NL25)
  5-phospho-beta-D-ribosylamine + L-glutamate + diphosphate = 5-phospho-alpha-D-ribose 1-diphosphate + L-glutamine + H2O [RHEA:14905]
Step 2 of 2: phosphoribosylamine--glycine ligase (EC 6.3.4.13). Genes: purD (Cba03nite_49230, A0A8J3JUW7)
  5-phospho-beta-D-ribosylamine + glycine + ATP = N(1)-(5-phospho-beta-D-ribosyl)glycinamide + ADP + phosphate + H(+) [RHEA:17453]

Sub-pathway: N(2)-formyl-N(1)-(5-phospho-D-ribosyl)glycinamide from N(1)-(5-phospho-D-ribosyl)glycinamide (10-formyl THF route)
Step 1 of 1: phosphoribosylglycinamide formyltransferase 1 (EC 2.1.2.2). Genes: purN (Cba03nite_05990, A0A8J3NID5)
  N(1)-(5-phospho-beta-D-ribosyl)glycinamide + (6R)-10-formyltetrahydrofolate = N(2)-formyl-N(1)-(5-phospho-beta-D-ribosyl)glycinamide + (6S)-5,6,7,8-tetrahydrofolate + H(+) [RHEA:15053]

Sub-pathway: 5-amino-1-(5-phospho-D-ribosyl)imidazole from N(2)-formyl-N(1)-(5-phospho-D-ribosyl)glycinamide
Step 1 of 2: phosphoribosylformylglycinamidine synthase (EC 6.3.5.3). Genes: purS (Cba03nite_49610, A0A8J3JER6), purL_2 (Cba03nite_49630, A0A8J3JTR3)
  N(2)-formyl-N(1)-(5-phospho-beta-D-ribosyl)glycinamide + L-glutamine + ATP + H2O = 2-formamido-N(1)-(5-O-phospho-beta-D-ribosyl)acetamidine + L-glutamate + ADP + phosphate + H(+) [RHEA:17129]
Step 1 of 2: phosphoribosylformylglycinamidine synthase (EC 6.3.5.3); glutaminase (EC 3.5.1.2). Genes: purL_1 (Cba03nite_49620, A0A8J3JRJ1)
  N(2)-formyl-N(1)-(5-phospho-beta-D-ribosyl)glycinamide + L-glutamine + ATP + H2O = 2-formamido-N(1)-(5-O-phospho-beta-D-ribosyl)acetamidine + L-glutamate + ADP + phosphate + H(+) [RHEA:17129]
  L-glutamine + H2O = L-glutamate + NH4(+) [RHEA:15889]
Step 2 of 2: phosphoribosylformylglycinamidine cyclo-ligase (EC 6.3.3.1). Genes: purM (Cba03nite_49710, A0A8J3NK16)
  2-formamido-N(1)-(5-O-phospho-beta-D-ribosyl)acetamidine + ATP = 5-amino-1-(5-phospho-beta-D-ribosyl)imidazole + ADP + phosphate + H(+) [RHEA:23032]

Sub-pathway: 5-amino-1-(5-phospho-D-ribosyl)imidazole-4-carboxylate from 5-amino-1-(5-phospho-D-ribosyl)imidazole (N5-CAIR route)
Step 1 of 2: 5-(carboxyamino)imidazole ribonucleotide synthase (EC 6.3.4.18). Genes: purK (Cba03nite_67020, A0A8J3JUL6)
  5-amino-1-(5-phospho-beta-D-ribosyl)imidazole + hydrogencarbonate + ATP = 5-carboxyamino-1-(5-phospho-D-ribosyl)imidazole + ADP + phosphate + 2 H(+) [RHEA:19317]
Step 2 of 2: 5-(carboxyamino)imidazole ribonucleotide mutase (EC 5.4.99.18). Genes: purE (Cba03nite_67010, A0A8J3JIB1)
  5-carboxyamino-1-(5-phospho-D-ribosyl)imidazole + H(+) = 5-amino-1-(5-phospho-D-ribosyl)imidazole-4-carboxylate [RHEA:13193]

Sub-pathway: 5-amino-1-(5-phospho-D-ribosyl)imidazole-4-carboxamide from 5-amino-1-(5-phospho-D-ribosyl)imidazole-4-carboxylate
Step 1 of 2: phosphoribosylaminoimidazolesuccinocarboxamide synthase (EC 6.3.2.6). Genes: purC (Cba03nite_68630, A0A8J3JN64)
  5-amino-1-(5-phospho-D-ribosyl)imidazole-4-carboxylate + L-aspartate + ATP = (2S)-2-[5-amino-1-(5-phospho-beta-D-ribosyl)imidazole-4-carboxamido]succinate + ADP + phosphate + 2 H(+) [RHEA:22628]
Step 2 of 2: adenylosuccinate lyase (EC 4.3.2.2). Genes: Cba03nite_49590 (A0A8J3JR60)
  N(6)-(1,2-dicarboxyethyl)-AMP = fumarate + AMP [RHEA:16853]
  (2S)-2-[5-amino-1-(5-phospho-beta-D-ribosyl)imidazole-4-carboxamido]succinate = 5-amino-1-(5-phospho-beta-D-ribosyl)imidazole-4-carboxamide + fumarate [RHEA:23920]

Pathway: IMP biosynthesis via de novo pathway (purine metabolism) in Catellatospora bangladeshensis.
